Carbohydrate-active enzymes of one genome, by CAZy family (locus or protein name [GenBank protein]).
Glycoside Hydrolases (GH) in 28 proteins; GlycosylTransferases (GT) in 39 proteins; Polysaccharide Lyases (PL) in 2 proteins; Carbohydrate Esterases (CE) in 2 proteins; Carbohydrate-Binding Modules (CBM) in 7 proteins

GH3
  PED37_10895 (NagZ) [WBT55926.1]
  PED37_07300 (BglX) [WBT54743.1]
GH5
  PED37_08405 (fragment) [WBT55913.1]
GH8
  PED37_13305 (BcsZ) [WBT55862.1]
GH13
  PED37_20025 (TreS) [WBT52092.1]
  PED37_19995 [WBT52086.1]
  PED37_14695 (TreS) [WBT51090.1]
  PED37_20030 [WBT52093.1]
GH15
  PED37_19935 [WBT52074.1]
GH17
  PED37_08695 [WBT55013.1]
GH17+GT2
  PED37_07910 [WBT54863.1]
GH23
  PED37_10825 [WBT55403.1]
  PED37_17105 [WBT51536.1]
  PED37_11630 [WBT55549.1]
  PED37_05435 (MltF) [WBT54396.1]
GH23+CBM50+CBM50
  PED37_20465 [WBT52173.1]
GH50
  PED37_05900 [WBT54487.1]
GH77
  PED37_19990 (MalQ) [WBT52085.1]
GH102
  PED37_24540 [WBT52940.1]
GH103
  PED37_23640 [WBT52768.1]
  PED37_23675 (MltB) [WBT52775.1]
GH148
  PED37_15610 [WBT51251.1]
GH186
  PED37_24815 [WBT52990.1]
GHnc
  PED37_09635 (MltG) [WBT55186.1]
  PED37_23670 [WBT52774.1]
GT2
  PED37_08965 [WBT55064.1]
  PED37_24810 (MdoH) [WBT52989.1]
  PED37_15660 [WBT51261.1]
  PED37_15645 [WBT51258.1]
  PED37_00180 [WBT53409.1]
  PED37_13295 (BcsA) [WBT55860.1]
  PED37_08970 [WBT55065.1]
  PED37_06715 [WBT54636.1]
  PED37_16270 [WBT51381.1]
  PED37_15635 [WBT51256.1]
GT4
  PED37_04175 [WBT54152.1]
  PED37_15655 [WBT51260.1]
  PED37_10790 [WBT55396.1]
  PED37_08935 [WBT55058.1]
  PED37_24370 [WBT52907.1]
  PED37_01835 [WBT53719.1]
  PED37_07135 [WBT54713.1]
  PED37_09010 [WBT55071.1]
  PED37_24395 [WBT52912.1]
  PED37_09015 [WBT55918.1]
GT4+GT4+GT4
  PED37_08895 [WBT55052.1]
GT5
  PED37_19980 (GlgA) [WBT52083.1]
GT9
  PED37_01825 (WaaF) [WBT53717.1]
  PED37_01830 (WaaC) [WBT53718.1]
GT19
  PED37_08025 (LpxB) [WBT54886.1]
GT26
  PED37_15665 [WBT51262.1]
GT28
  PED37_06965 (MurG) [WBT54680.1]
GT30
  PED37_24320 (WaaA) [WBT52897.1]
GT35
  PED37_24890 [WBT53004.1]
GT51
  PED37_23020 (MrcB) [WBT52652.1]
  PED37_25105 [WBT53044.1]
  PED37_03035 (PbpC) [WBT53943.1]
GT73
  PED37_15095 [WBT51162.1]
GT104
  PED37_09290 (EarP) [WBT55125.1]
GT119
  PED37_06960 (FtsW) [WBT55906.1]
  PED37_23680 (RodA) [WBT55981.1]
GTnc
  PED37_17230 (NrfB) [WBT51561.1]
  PED37_24380 [WBT52909.1]
PL5
  PED37_06685 [WBT54630.1]
PL7
  PED37_18940 [WBT51891.1]
CE4
  PED37_21195 (PuuE) [WBT52312.1]
CE11
  PED37_06995 (LpxC) [WBT54686.1]
CBM48+GH13
  PED37_20020 (GlgB) [WBT52091.1]
  PED37_19985 (TreZ) [WBT52084.1]
  PED37_20005 (GlgX) [WBT52088.1]
CBM50
  PED37_01370 (LysM) [WBT53631.1]
  PED37_08110 [WBT55912.1]
  PED37_24165 [WBT52867.1]

Together, these records describe Pseudomonas putida PD584.